Lus10038395.g targets
Linum usitatissimum, PlantRegMap

Method: promoter scan with the factor's binding motif, no further support

Genes with the motif in their promoter (1264):
Lus10000013.g Lus10000038.g Lus10000109.g Lus10000194.g Lus10000235.g Lus10000271.g Lus10000296.g Lus10000306.g Lus10000373.g Lus10000411.g Lus10000516.g Lus10000544.g Lus10000562.g Lus10000636.g Lus10000644.g Lus10000654.g Lus10000678.g Lus10000703.g Lus10000788.g Lus10000801.g Lus10000819.g Lus10000872.g Lus10000885.g Lus10000923.g Lus10001011.g
Lus10001096.g Lus10001180.g Lus10001241.g Lus10001279.g Lus10001392.g Lus10001484.g Lus10001493.g Lus10001545.g Lus10001570.g Lus10001598.g Lus10001624.g Lus10001653.g Lus10001660.g Lus10001725.g Lus10001734.g Lus10001854.g Lus10001878.g Lus10001885.g Lus10001889.g Lus10001893.g Lus10001897.g Lus10001979.g Lus10002037.g Lus10002059.g Lus10002187.g
Lus10002190.g Lus10002259.g Lus10002274.g Lus10002307.g Lus10002333.g Lus10002353.g Lus10002385.g Lus10002485.g Lus10002537.g Lus10002579.g Lus10002587.g Lus10002622.g Lus10002635.g Lus10002651.g Lus10002653.g Lus10002659.g Lus10002661.g Lus10002690.g Lus10002711.g Lus10002718.g Lus10002759.g Lus10002797.g Lus10002812.g Lus10002815.g Lus10002885.g
Lus10002901.g Lus10002927.g Lus10003009.g Lus10003039.g Lus10003050.g Lus10003061.g Lus10003080.g Lus10003134.g Lus10003152.g Lus10003165.g Lus10003178.g Lus10003179.g Lus10003205.g Lus10003212.g Lus10003244.g Lus10003317.g Lus10003320.g Lus10003342.g Lus10003358.g Lus10003373.g Lus10003446.g Lus10003468.g Lus10003489.g Lus10003588.g Lus10003656.g
Lus10003671.g Lus10003714.g Lus10003754.g Lus10003799.g Lus10003827.g Lus10003832.g Lus10003841.g Lus10003855.g Lus10003870.g Lus10003898.g Lus10003926.g Lus10004074.g Lus10004126.g Lus10004127.g Lus10004130.g Lus10004154.g Lus10004223.g Lus10004254.g Lus10004261.g Lus10004267.g Lus10004269.g Lus10004362.g Lus10004385.g Lus10004426.g Lus10004591.g
Lus10004606.g Lus10004618.g Lus10004645.g Lus10004678.g Lus10004694.g Lus10004720.g Lus10004743.g Lus10004760.g Lus10004811.g Lus10004864.g Lus10004880.g Lus10004886.g Lus10004923.g Lus10004947.g Lus10004962.g Lus10004994.g Lus10005037.g Lus10005151.g Lus10005165.g Lus10005173.g Lus10005203.g Lus10005213.g Lus10005226.g Lus10005255.g Lus10005265.g
Lus10005276.g Lus10005332.g Lus10005333.g Lus10005344.g Lus10005349.g Lus10005350.g Lus10005392.g Lus10005430.g Lus10005438.g Lus10005452.g Lus10005590.g Lus10005592.g Lus10005679.g Lus10005710.g Lus10005742.g Lus10005764.g Lus10005801.g Lus10005815.g Lus10005846.g Lus10005851.g Lus10005900.g Lus10006013.g Lus10006037.g Lus10006066.g Lus10006095.g
Lus10006113.g Lus10006154.g Lus10006156.g Lus10006157.g Lus10006243.g Lus10006280.g Lus10006365.g Lus10006372.g Lus10006377.g Lus10006390.g Lus10006404.g Lus10006411.g Lus10006438.g Lus10006477.g Lus10006481.g Lus10006571.g Lus10006663.g Lus10006672.g Lus10006738.g Lus10006740.g Lus10006747.g Lus10006842.g Lus10006854.g Lus10006893.g Lus10006937.g
Lus10006958.g Lus10007016.g Lus10007029.g Lus10007084.g Lus10007160.g Lus10007196.g Lus10007197.g Lus10007249.g Lus10007290.g Lus10007301.g Lus10007309.g Lus10007378.g Lus10007380.g Lus10007423.g Lus10007444.g Lus10007462.g Lus10007493.g Lus10007517.g Lus10007556.g Lus10007558.g Lus10007575.g Lus10007577.g Lus10007595.g Lus10007637.g Lus10007804.g
Lus10007805.g Lus10007897.g Lus10007900.g Lus10007906.g Lus10007952.g Lus10007981.g Lus10007984.g Lus10008052.g Lus10008053.g Lus10008145.g Lus10008186.g Lus10008187.g Lus10008211.g Lus10008266.g Lus10008286.g Lus10008320.g Lus10008333.g Lus10008376.g Lus10008382.g Lus10008458.g Lus10008485.g Lus10008538.g Lus10008555.g Lus10008575.g Lus10008668.g
Lus10008677.g Lus10008701.g Lus10008781.g Lus10008928.g Lus10008976.g Lus10009045.g Lus10009046.g Lus10009076.g Lus10009081.g Lus10009168.g Lus10009196.g Lus10009332.g Lus10009342.g Lus10009368.g Lus10009396.g Lus10009422.g Lus10009429.g Lus10009454.g Lus10009526.g Lus10009537.g Lus10009602.g Lus10009623.g Lus10009628.g Lus10009656.g Lus10009684.g
Lus10009692.g Lus10009706.g Lus10009738.g Lus10009767.g Lus10009792.g Lus10009804.g Lus10009849.g Lus10009855.g Lus10009870.g Lus10009922.g Lus10009951.g Lus10009958.g Lus10009968.g Lus10010119.g Lus10010147.g Lus10010203.g Lus10010392.g Lus10010414.g Lus10010422.g Lus10010463.g Lus10010498.g Lus10010513.g Lus10010524.g Lus10010560.g Lus10010568.g
Lus10010580.g Lus10010640.g Lus10010644.g Lus10010703.g Lus10010709.g Lus10010716.g Lus10010717.g Lus10010728.g Lus10010787.g Lus10010894.g Lus10010975.g Lus10011011.g Lus10011034.g Lus10011038.g Lus10011060.g Lus10011084.g Lus10011104.g Lus10011155.g Lus10011212.g Lus10011216.g Lus10011252.g Lus10011280.g Lus10011281.g Lus10011300.g Lus10011340.g
Lus10011405.g Lus10011416.g Lus10011435.g Lus10011442.g Lus10011483.g Lus10011519.g Lus10011559.g Lus10011567.g Lus10011600.g Lus10011604.g Lus10011715.g Lus10011726.g Lus10011767.g Lus10011784.g Lus10011797.g Lus10011812.g Lus10011851.g Lus10011858.g Lus10011901.g Lus10011912.g Lus10011918.g Lus10012008.g Lus10012121.g Lus10012150.g Lus10012159.g
Lus10012171.g Lus10012187.g Lus10012327.g Lus10012553.g Lus10012591.g Lus10012615.g Lus10012628.g Lus10012678.g Lus10012703.g Lus10012729.g Lus10012732.g Lus10012735.g Lus10012763.g Lus10012775.g Lus10012782.g Lus10012806.g Lus10012869.g Lus10012877.g Lus10012966.g Lus10012978.g Lus10013015.g Lus10013028.g Lus10013053.g Lus10013072.g Lus10013135.g
Lus10013153.g Lus10013171.g Lus10013206.g Lus10013207.g Lus10013208.g Lus10013239.g Lus10013291.g Lus10013313.g Lus10013336.g Lus10013343.g Lus10013355.g Lus10013365.g Lus10013424.g Lus10013459.g Lus10013483.g Lus10013492.g Lus10013559.g Lus10013596.g Lus10013616.g Lus10013617.g Lus10013655.g Lus10013668.g Lus10013742.g Lus10013757.g Lus10013829.g
Lus10013904.g Lus10013909.g Lus10013917.g Lus10013940.g Lus10013941.g Lus10013949.g Lus10013959.g Lus10014037.g Lus10014038.g Lus10014045.g Lus10014048.g Lus10014060.g Lus10014073.g Lus10014085.g Lus10014130.g Lus10014156.g Lus10014213.g Lus10014235.g Lus10014270.g Lus10014304.g Lus10014316.g Lus10014390.g Lus10014409.g Lus10014416.g Lus10014419.g
Lus10014421.g Lus10014441.g Lus10014445.g Lus10014451.g Lus10014506.g Lus10014527.g Lus10014630.g Lus10014651.g Lus10014656.g Lus10014672.g Lus10014686.g Lus10014723.g Lus10014739.g Lus10014751.g Lus10014779.g Lus10014882.g Lus10014887.g Lus10014890.g Lus10014919.g Lus10014972.g Lus10014985.g Lus10014988.g Lus10014993.g Lus10015002.g Lus10015008.g
Lus10015019.g Lus10015123.g Lus10015125.g Lus10015161.g Lus10015219.g Lus10015283.g Lus10015298.g Lus10015356.g Lus10015392.g Lus10015404.g Lus10015447.g Lus10015474.g Lus10015512.g Lus10015525.g Lus10015530.g Lus10015531.g Lus10015576.g Lus10015612.g Lus10015616.g Lus10015702.g Lus10015706.g Lus10015755.g Lus10015783.g Lus10015851.g Lus10015892.g
Lus10015894.g Lus10015895.g Lus10015903.g Lus10015921.g Lus10016010.g Lus10016038.g Lus10016039.g Lus10016095.g Lus10016106.g Lus10016127.g Lus10016131.g Lus10016156.g Lus10016254.g Lus10016346.g Lus10016399.g Lus10016423.g Lus10016434.g Lus10016497.g Lus10016513.g Lus10016531.g Lus10016554.g Lus10016568.g Lus10016572.g Lus10016640.g Lus10016722.g
Lus10016884.g Lus10016910.g Lus10016916.g Lus10016921.g Lus10016939.g Lus10016946.g Lus10016948.g Lus10017053.g Lus10017133.g Lus10017181.g Lus10017224.g Lus10017331.g Lus10017337.g Lus10017373.g Lus10017400.g Lus10017458.g Lus10017481.g Lus10017493.g Lus10017537.g Lus10017564.g Lus10017566.g Lus10017569.g Lus10017669.g Lus10017692.g Lus10017706.g
Lus10017719.g Lus10017772.g Lus10017830.g Lus10017850.g Lus10017911.g Lus10017992.g Lus10018020.g Lus10018099.g Lus10018127.g Lus10018133.g Lus10018151.g Lus10018201.g Lus10018236.g Lus10018252.g Lus10018257.g Lus10018259.g Lus10018278.g Lus10018319.g Lus10018323.g Lus10018435.g Lus10018470.g Lus10018478.g Lus10018521.g Lus10018522.g Lus10018532.g
Lus10018560.g Lus10018568.g Lus10018622.g Lus10018638.g Lus10018639.g Lus10018645.g Lus10018662.g Lus10018692.g Lus10018695.g Lus10018708.g Lus10018713.g Lus10018769.g Lus10018783.g Lus10018784.g Lus10018786.g Lus10018791.g Lus10018886.g Lus10018950.g Lus10018960.g Lus10018971.g Lus10019057.g Lus10019130.g Lus10019135.g Lus10019218.g Lus10019233.g
Lus10019258.g Lus10019262.g Lus10019299.g Lus10019306.g Lus10019397.g Lus10019465.g Lus10019471.g Lus10019535.g Lus10019538.g Lus10019551.g Lus10019560.g Lus10019586.g Lus10019591.g Lus10019627.g Lus10019641.g Lus10019662.g Lus10019711.g Lus10019757.g Lus10019773.g Lus10019782.g Lus10019798.g Lus10019855.g Lus10019865.g Lus10019882.g Lus10019885.g
Lus10019891.g Lus10019905.g Lus10019910.g Lus10019911.g Lus10019944.g Lus10019973.g Lus10019977.g Lus10019996.g Lus10020086.g Lus10020166.g Lus10020183.g Lus10020194.g Lus10020196.g Lus10020210.g Lus10020310.g Lus10020346.g Lus10020357.g Lus10020362.g Lus10020398.g Lus10020459.g Lus10020549.g Lus10020608.g Lus10020625.g Lus10020628.g Lus10020632.g
Lus10020642.g Lus10020677.g Lus10020707.g Lus10020783.g Lus10020796.g Lus10020798.g Lus10020808.g Lus10020832.g Lus10020837.g Lus10020847.g Lus10020854.g Lus10021046.g Lus10021089.g Lus10021090.g Lus10021135.g Lus10021141.g Lus10021158.g Lus10021184.g Lus10021225.g Lus10021232.g Lus10021235.g Lus10021299.g Lus10021302.g Lus10021320.g Lus10021403.g
Lus10021416.g Lus10021450.g Lus10021469.g Lus10021601.g Lus10021632.g Lus10021671.g Lus10021804.g Lus10021832.g Lus10021960.g Lus10021965.g Lus10021974.g Lus10021979.g Lus10022073.g Lus10022096.g Lus10022109.g Lus10022188.g Lus10022253.g Lus10022259.g Lus10022352.g Lus10022362.g Lus10022374.g Lus10022406.g Lus10022483.g Lus10022547.g Lus10022587.g
Lus10022589.g Lus10022649.g Lus10022673.g Lus10022690.g Lus10022730.g Lus10022731.g Lus10022759.g Lus10022794.g Lus10022843.g Lus10022849.g Lus10022916.g Lus10023000.g Lus10023025.g Lus10023029.g Lus10023080.g Lus10023121.g Lus10023152.g Lus10023259.g Lus10023264.g Lus10023286.g Lus10023305.g Lus10023350.g Lus10023442.g Lus10023675.g Lus10023696.g
Lus10023711.g Lus10023756.g Lus10023776.g Lus10023874.g Lus10023905.g Lus10023912.g Lus10023924.g Lus10023955.g Lus10023967.g Lus10024055.g Lus10024122.g Lus10024145.g Lus10024181.g Lus10024191.g Lus10024230.g Lus10024293.g Lus10024330.g Lus10024408.g Lus10024438.g Lus10024456.g Lus10024492.g Lus10024514.g Lus10024594.g Lus10024603.g Lus10024615.g
Lus10024687.g Lus10024725.g Lus10024791.g Lus10024856.g Lus10024918.g Lus10024953.g Lus10024969.g Lus10025008.g Lus10025152.g Lus10025159.g Lus10025160.g Lus10025167.g Lus10025228.g Lus10025234.g Lus10025239.g Lus10025241.g Lus10025249.g Lus10025261.g Lus10025274.g Lus10025281.g Lus10025291.g Lus10025425.g Lus10025431.g Lus10025469.g Lus10025530.g
Lus10025553.g Lus10025569.g Lus10025663.g Lus10025680.g Lus10025716.g Lus10025722.g Lus10025739.g Lus10025788.g Lus10025796.g Lus10025797.g Lus10025801.g Lus10025824.g Lus10025856.g Lus10025879.g Lus10025884.g Lus10025898.g Lus10025997.g Lus10025998.g Lus10026016.g Lus10026017.g Lus10026153.g Lus10026262.g Lus10026272.g Lus10026323.g Lus10026325.g
Lus10026358.g Lus10026419.g Lus10026477.g Lus10026479.g Lus10026480.g Lus10026499.g Lus10026523.g Lus10026542.g Lus10026559.g Lus10026564.g Lus10026583.g Lus10026613.g Lus10026628.g Lus10026667.g Lus10026680.g Lus10026709.g Lus10026710.g Lus10026732.g Lus10026744.g Lus10026867.g Lus10026890.g Lus10026898.g Lus10026959.g Lus10026996.g Lus10027005.g
Lus10027011.g Lus10027013.g Lus10027021.g Lus10027023.g Lus10027078.g Lus10027085.g Lus10027140.g Lus10027204.g Lus10027214.g Lus10027255.g Lus10027293.g Lus10027344.g Lus10027443.g Lus10027489.g Lus10027577.g Lus10027600.g Lus10027654.g Lus10027733.g Lus10027744.g Lus10027797.g Lus10027798.g Lus10027864.g Lus10027885.g Lus10027888.g Lus10027922.g
Lus10028046.g Lus10028143.g Lus10028200.g Lus10028277.g Lus10028324.g Lus10028334.g Lus10028349.g Lus10028361.g Lus10028376.g Lus10028405.g Lus10028409.g Lus10028429.g Lus10028431.g Lus10028476.g Lus10028509.g Lus10028581.g Lus10028670.g Lus10028730.g Lus10028793.g Lus10028797.g Lus10028802.g Lus10028847.g Lus10028889.g Lus10028925.g Lus10028927.g
Lus10028970.g Lus10029039.g Lus10029104.g Lus10029109.g Lus10029168.g Lus10029194.g Lus10029201.g Lus10029224.g Lus10029229.g Lus10029239.g Lus10029256.g Lus10029257.g Lus10029284.g Lus10029391.g Lus10029449.g Lus10029450.g Lus10029474.g Lus10029510.g Lus10029530.g Lus10029549.g Lus10029553.g Lus10029593.g Lus10029615.g Lus10029649.g Lus10029658.g
Lus10029682.g Lus10029701.g Lus10029729.g Lus10029732.g Lus10029742.g Lus10029760.g Lus10029766.g Lus10029785.g Lus10029815.g Lus10029850.g Lus10029857.g Lus10029868.g Lus10029922.g Lus10029958.g Lus10029960.g Lus10030004.g Lus10030012.g Lus10030028.g Lus10030076.g Lus10030131.g Lus10030209.g Lus10030282.g Lus10030318.g Lus10030407.g Lus10030483.g
Lus10030504.g Lus10030565.g Lus10030648.g Lus10030654.g Lus10030668.g Lus10030694.g Lus10030698.g Lus10030759.g Lus10030990.g Lus10030994.g Lus10031028.g Lus10031046.g Lus10031057.g Lus10031077.g Lus10031105.g Lus10031155.g Lus10031219.g Lus10031220.g Lus10031235.g Lus10031249.g Lus10031288.g Lus10031290.g Lus10031428.g Lus10031483.g Lus10031630.g
Lus10031677.g Lus10031691.g Lus10031709.g Lus10031836.g Lus10031858.g Lus10031929.g Lus10031971.g Lus10031984.g Lus10032031.g Lus10032049.g Lus10032078.g Lus10032086.g Lus10032104.g Lus10032106.g Lus10032124.g Lus10032180.g Lus10032203.g Lus10032341.g Lus10032388.g Lus10032468.g Lus10032488.g Lus10032537.g Lus10032547.g Lus10032612.g Lus10032613.g
Lus10032692.g Lus10032731.g Lus10032747.g Lus10032776.g Lus10032789.g Lus10032804.g Lus10032883.g Lus10032890.g Lus10032929.g Lus10032932.g Lus10032943.g Lus10032959.g Lus10032962.g Lus10032998.g Lus10033017.g Lus10033138.g Lus10033161.g Lus10033202.g Lus10033296.g Lus10033360.g Lus10033369.g Lus10033379.g Lus10033383.g Lus10033395.g Lus10033400.g
Lus10033416.g Lus10033448.g Lus10033489.g Lus10033499.g Lus10033500.g Lus10033520.g Lus10033616.g Lus10033662.g Lus10033728.g Lus10033817.g Lus10033825.g Lus10033890.g Lus10033974.g Lus10033993.g Lus10034049.g Lus10034052.g Lus10034058.g Lus10034059.g Lus10034067.g Lus10034074.g Lus10034087.g Lus10034096.g Lus10034148.g Lus10034177.g Lus10034205.g
Lus10034273.g Lus10034283.g Lus10034289.g Lus10034304.g Lus10034319.g Lus10034374.g Lus10034427.g Lus10034442.g Lus10034449.g Lus10034641.g Lus10034658.g Lus10034660.g Lus10034679.g Lus10034760.g Lus10034813.g Lus10034837.g Lus10034858.g Lus10034874.g Lus10034949.g Lus10034977.g Lus10034997.g Lus10035003.g Lus10035011.g Lus10035116.g Lus10035122.g
Lus10035152.g Lus10035187.g Lus10035215.g Lus10035216.g Lus10035233.g Lus10035247.g Lus10035296.g Lus10035310.g Lus10035316.g Lus10035356.g Lus10035418.g Lus10035458.g Lus10035513.g Lus10035532.g Lus10035569.g Lus10035577.g Lus10035588.g Lus10035589.g Lus10035605.g Lus10035733.g Lus10035843.g Lus10035861.g Lus10035866.g Lus10035890.g Lus10035925.g
Lus10035939.g Lus10035946.g Lus10036036.g Lus10036085.g Lus10036102.g Lus10036109.g Lus10036113.g Lus10036124.g Lus10036136.g Lus10036144.g Lus10036161.g Lus10036181.g Lus10036184.g Lus10036211.g Lus10036272.g Lus10036366.g Lus10036395.g Lus10036400.g Lus10036404.g Lus10036420.g Lus10036433.g Lus10036547.g Lus10036728.g Lus10036735.g Lus10036772.g
Lus10036811.g Lus10036937.g Lus10036969.g Lus10037022.g Lus10037117.g Lus10037152.g Lus10037186.g Lus10037196.g Lus10037317.g Lus10037329.g Lus10037366.g Lus10037378.g Lus10037386.g Lus10037388.g Lus10037430.g Lus10037464.g Lus10037474.g Lus10037503.g Lus10037510.g Lus10037552.g Lus10037561.g Lus10037634.g Lus10037695.g Lus10037737.g Lus10037750.g
Lus10037770.g Lus10037775.g Lus10037832.g Lus10037849.g Lus10037870.g Lus10037939.g Lus10037970.g Lus10037988.g Lus10038032.g Lus10038070.g Lus10038109.g Lus10038129.g Lus10038147.g Lus10038199.g Lus10038219.g Lus10038220.g Lus10038243.g Lus10038257.g Lus10038318.g Lus10038352.g Lus10038519.g Lus10038564.g Lus10038574.g Lus10038578.g Lus10038611.g
Lus10038618.g Lus10038699.g Lus10038738.g Lus10038785.g Lus10038790.g Lus10038854.g Lus10038866.g Lus10038868.g Lus10038926.g Lus10038929.g Lus10038963.g Lus10038998.g Lus10039018.g Lus10039069.g Lus10039093.g Lus10039261.g Lus10039302.g Lus10039315.g Lus10039346.g Lus10039366.g Lus10039396.g Lus10039424.g Lus10039454.g Lus10039484.g Lus10039500.g
Lus10039531.g Lus10039625.g Lus10039681.g Lus10039692.g Lus10039739.g Lus10039740.g Lus10039754.g Lus10039761.g Lus10039768.g Lus10039800.g Lus10039816.g Lus10039834.g Lus10039856.g Lus10039861.g Lus10039894.g Lus10039985.g Lus10039991.g Lus10040078.g Lus10040132.g Lus10040261.g Lus10040274.g Lus10040308.g Lus10040318.g Lus10040320.g Lus10040348.g
Lus10040428.g Lus10040451.g Lus10040475.g Lus10040484.g Lus10040494.g Lus10040551.g Lus10040638.g Lus10040645.g Lus10040655.g Lus10040782.g Lus10040814.g Lus10040847.g Lus10040900.g Lus10040924.g Lus10041068.g Lus10041091.g Lus10041092.g Lus10041106.g Lus10041226.g Lus10041253.g Lus10041310.g Lus10041329.g Lus10041337.g Lus10041345.g Lus10041374.g
Lus10041382.g Lus10041451.g Lus10041452.g Lus10041454.g Lus10041467.g Lus10041481.g Lus10041482.g Lus10041507.g Lus10041541.g Lus10041650.g Lus10041676.g Lus10041691.g Lus10041692.g Lus10041693.g Lus10041694.g Lus10041707.g Lus10041718.g Lus10041755.g Lus10041858.g Lus10041862.g Lus10041899.g Lus10041949.g Lus10041987.g Lus10041997.g Lus10042110.g
Lus10042115.g Lus10042162.g Lus10042169.g Lus10042179.g Lus10042191.g Lus10042198.g Lus10042230.g Lus10042243.g Lus10042274.g Lus10042300.g Lus10042342.g Lus10042344.g Lus10042396.g Lus10042493.g Lus10042498.g Lus10042500.g Lus10042518.g Lus10042560.g Lus10042579.g Lus10042594.g Lus10042640.g Lus10042641.g Lus10042718.g Lus10042721.g Lus10042913.g
Lus10042984.g Lus10043033.g Lus10043115.g Lus10043133.g Lus10043137.g Lus10043150.g Lus10043185.g Lus10043204.g Lus10043260.g Lus10043315.g Lus10043326.g Lus10043369.g Lus10043408.g Lus10043437.g
